Glycosylphosphatidylinositol-anchor biosynthesis in Ichthyophthirius multifiliis

Class: Glycolipid biosynthesis. Proteins placed by automatic annotation (unreviewed entries).

Other members. Genes: IMG5_019260 (G0QKL0), IMG5_061260 (G0QNT6), IMG5_148380 (G0QYA6), IMG5_181750 (G0R2Y6), IMG5_191190 (G0R4C4)
